Lysosome - Nannospalax galili (Upper Galilee mountains blind mole rat)
KEGG pathway ngi04142
Organism: Nannospalax galili (Upper Galilee mountains blind mole rat) (Eukaryotes > Animals > Mammals > Rodents)
Derived from the reference map by orthology, which does not show that the pathway is active here.
Class: Cellular Processes > Transport and catabolism

Lysosomes are membrane-delimited organelles in animal cells serving as the cell's main digestive compartment to which all sorts of macromolecules are delivered for degradation. They contain more than 40 hydrolases in an acidic environment (pH of about 5). After synthesis in the ER, lysosomal enzymes are decorated with mannose-6-phosphate residues, which are recognized by mannose-6-phosphate receptors in the trans-Golgi network. They are packaged into clathrin-coated vesicles and are transported to late endosomes. Substances for digestion are acquired by the lysosomes via a series of processes including endocytosis, phagocytosis, and autophagy.

## Genes
Pikfyve (103744454): phosphoinositide kinase, FYVE-type zinc finger containing [K00921; EC 2.7.1.150]
Lipa (103738034): lipase A, lysosomal acid type [K01052; EC 3.1.1.13]
Ppt2 (103724411): palmitoyl-protein thioesterase 2 [K01074; EC 3.1.2.22]
Ppt1 (103735139): palmitoyl-protein thioesterase 1 [K01074; EC 3.1.2.22]
Nagpa (103744761): N-acetylglucosamine-1-phosphodiester alpha-N-acetylglucosaminidase [K01125; EC 3.1.4.45]
Galns (103740004): galactosamine (N-acetyl)-6-sulfatase [K01132; EC 3.1.6.4]
Arsa (103735495): arylsulfatase A [K01134; EC 3.1.6.8]
Arsb (103750289): arylsulfatase B [K01135; EC 3.1.6.12]
Ids (103737443): iduronate 2-sulfatase [K01136; EC 3.1.6.13]
Gns (103730745): glucosamine (N-acetyl)-6-sulfatase [K01137; EC 3.1.6.14]
Dnase2b (103728126): deoxyribonuclease 2 beta [K01158; EC 3.1.22.1]
Dnase2 (103751880): deoxyribonuclease 2, lysosomal [K01158; EC 3.1.22.1]
Neu1 (103724424): neuraminidase 1 [K01186; EC 3.2.1.18]
Gla (103746196): galactosidase alpha [K01189; EC 3.2.1.22]
Manba (103728076): mannosidase beta [K01192; EC 3.2.1.25]
Gusb (103738948): glucuronidase beta [K01195; EC 3.2.1.31]
103727085: hyaluronidase-4-like [K01197; EC 3.2.1.35]
103727093: hyaluronidase PH-20-like [K01197; EC 3.2.1.35]
103727094: hyaluronidase PH-20-like [K01197; EC 3.2.1.35]
103727095: hyaluronidase PH-20-like [K01197; EC 3.2.1.35]
Hyal2 (103750156): hyaluronoglucosaminidase 2 [K01197; EC 3.2.1.35]
Hyal3 (103750159): hyaluronoglucosaminidase 3 [K01197; EC 3.2.1.35]
Hyal1 (103750160): hyaluronoglucosaminidase 1 [K01197; EC 3.2.1.35]
Gba1 (103750935): glucosylceramidase beta [K01201; EC 3.2.1.45]
Galc (103744394): galactosylceramidase [K01202; EC 3.2.1.46]
Naga (103743459): alpha-N-acetylgalactosaminidase [K01204; EC 3.2.1.49]
Naglu (103735899): N-acetyl-alpha-glucosaminidase [K01205; EC 3.2.1.50]
Fuca2 (103731475): fucosidase, alpha-L- 2, plasma [K01206; EC 3.2.1.51]
Fuca1 (103746421): fucosidase, alpha-L- 1, tissue [K01206; EC 3.2.1.51]
Idua (103741112): iduronidase, alpha-L- [K01217; EC 3.2.1.76]
Ctsc (103742959): cathepsin C [K01275; EC 3.4.14.1]
Tpp1 (103737566): tripeptidyl peptidase 1 [K01279; EC 3.4.14.9]
Ctsg (103739491): cathepsin G [K01319; EC 3.4.21.20]
Ctsb (103729973): cathepsin B [K01363; EC 3.4.22.1]
103734205: cathepsin M-like [K01365; EC 3.4.22.15]
103744689: cathepsin M-like [K01365; EC 3.4.22.15]
Ctsv (103751610): cathepsin V [K01365; EC 3.4.22.15]
Ctsh (103726016): cathepsin H [K01366; EC 3.4.22.16]
Ctss (103729103): cathepsin S [K01368; EC 3.4.22.27]
Lgmn (103724596): legumain [K01369; EC 3.4.22.34]
Ctsk (103729102): cathepsin K [K01371; EC 3.4.22.38]
Ctsf (103725560): cathepsin F [K01373; EC 3.4.22.41]
Ctso (103751035): cathepsin O [K01374; EC 3.4.22.42]
Ctsd (103738995): cathepsin D [K01379; EC 3.4.23.5]
Ctse (103725942): cathepsin E [K01382; EC 3.4.23.34]
Aga (103745235): aspartylglucosaminidase [K01444; EC 3.5.1.26]
Sgsh (103730575): N-sulfoglucosamine sulfohydrolase [K01565; EC 3.10.1.1]
Atp6v1h (103743198): ATPase H+ transporting V1 subunit H [K02144]
Atp6v1a (103741925): ATPase H+ transporting V1 subunit A [K02145; EC 7.1.2.2]
Atp6v0d2 (103731150): ATPase H+ transporting V0 subunit d2 [K02146]
Atp6v0d1 (103738897): ATPase H+ transporting V0 subunit d1 [K02146]
Atp6v1b1 (103726958): ATPase H+ transporting V1 subunit B1 [K02147]
Atp6v1b2 (103747668): ATPase H+ transporting V1 subunit B2 [K02147]
Atp6v1c2 (103747611): ATPase H+ transporting V1 subunit C2 [K02148]
Atp6v1c1 (103748771): ATPase H+ transporting V1 subunit C1 [K02148]
Atp6v1d (103749286): ATPase H+ transporting V1 subunit D [K02149]
Atp6v1e2 (103725755): ATPase H+ transporting V1 subunit E2 [K02150]
Atp6v1e1 (103745895): ATPase H+ transporting V1 subunit E1 [K02150]
Atp6v1f (103744556): ATPase H+ transporting V1 subunit F [K02151]
Atp6v1g2 (103724454): ATPase H+ transporting V1 subunit G2 [K02152]
Atp6v1g3 (103731799): ATPase H+ transporting V1 subunit G3 [K02152]
Atp6v1g1 (103734513): ATPase H+ transporting V1 subunit G1 [K02152]
Atp6v0e2 (103734717): ATPase H+ transporting V0 subunit e2 [K02153]
Atp6v0e1 (103748196): ATPase H+ transporting V0 subunit e1 [K02153]
Atp6v0a4 (103726084): ATPase H+ transporting V0 subunit a4 [K02154]
Atp6v0a1 (103735898): ATPase H+ transporting V0 subunit a1 [K02154]
Atp6v0a2 (103739020): ATPase H+ transporting V0 subunit a2 [K02154]
Tcirg1 (103744516): T-cell immune regulator 1, ATPase H+ transporting V0 subunit a3 [K02154]
Atp6v0c (103743931): ATPase H+ transporting V0 subunit c [K02155]
Atp6v0b (103743867): ATPase H+ transporting V0 subunit b [K03661]
Atp6ap1 (103731222): ATPase H+ transporting accessory protein 1 [K03662]
Lamtor3 (103728043): late endosomal/lysosomal adaptor, MAPK and MTOR activator 3 [K04370]
Clta (103745732): clathrin light chain A [K04644]
Cltb (103745398): clathrin light chain B [K04645]
Cltc (103741765): clathrin heavy chain [K04646]
Mcoln1 (103743304): mucolipin 1 [K04992]
Mcoln2 (103728105): mucolipin 2 [K04993]
Mcoln3 (103728130): mucolipin 3 [K04994]
Clcn7 (103752420): chloride voltage-gated channel 7 [K05016]
Tlr3 (103750490): toll like receptor 3 [K05401]
Tlr7 (103749969): toll-like receptor 7 [K05404]
Abca2 (103741180): ATP-binding cassette, subfamily A (ABC1), member 2 [K05642]
Abca5 (103742217): ATP-binding cassette, subfamily A (ABC1), member 5 [K05648]
Abcb9 (103739042): ATP binding cassette subfamily B member 9 [K05656]
Pla2g15 (103734965): phospholipase A2 group XV [K06129; EC 3.1.1.5]
Cd63 (103738828): CD63 molecule [K06497]
Cd68 (103752124): CD68 molecule [K06501]
Lamp2 (103734863): lysosomal associated membrane protein 2 [K06528]
Lamp1 (103746288): lysosomal associated membrane protein 1 [K06528]
Cd164 (103749560): CD164 antigen [K06546]
Lamp3 (103726552): lysosomal associated membrane protein 3 [K06562]
Igf2r (103734802): insulin like growth factor 2 receptor [K06564]
Mtor (103732897): mechanistic target of rapamycin [K07203; EC 2.7.11.1]
Rptor (103730533): regulatory associated protein of MTOR complex 1 [K07204]
Rab7a (103730339): RAB7A, member RAS oncogene family [K07897; EC 3.6.5.2]
Arl8a (103731831): ADP ribosylation factor like GTPase 8A [K07955]
Arl8b (103751205): ADP ribosylation factor like GTPase 8B [K07955]
Slc2a6 (103742813): MFS transporter, SP family, solute carrier family 2 (facilitated glucose transporter), member 6 [K08144]
Gnptab (103733731): N-acetylglucosamine-1-phosphate transferase alpha and beta subunits [K08239; EC 2.7.8.17]
Mlst8 (103743727): MTOR associated protein, LST8 homolog [K08266]
Bloc1s4 (103750643): biogenesis of lysosomal organelles complex 1 subunit 4 [K08366]
Stx17 (103749084): syntaxin 17 [K08491]
Snap29 (103741457): synaptosome associated protein 29 [K08509]
Vamp8 (103739794): vesicle associated membrane protein 8 [K08512]
Vamp7 (103741303): vesicle associated membrane protein 7 [K08515]
Napsa (103743694): napsin A aspartic peptidase [K08565; EC 3.4.23.-]
Ctsz (103741460): cathepsin Z [K08568; EC 3.4.18.1]
Ctsw (103725005): cathepsin W [K08569; EC 3.4.22.-]
Tfe3 (103741661): transcription factor binding to IGHM enhancer 3 [K09105]
Mitf (103729150): melanogenesis associated transcription factor [K09455]
103734204: cathepsin M-like [K09600; EC 3.4.22.-]
Gnptg (103752415): N-acetylglucosamine-1-phosphate transferase, gamma subunit [K10087]
M6pr (103727465): mannose-6-phosphate receptor, cation dependent [K10089]
Tlr9 (108491637): toll-like receptor 9 [K10161]
Tlr8 (103749968): toll-like receptor 8 [K10170]
Telo2 (103752426): telomere maintenance 2 [K11137]
Ap2a1 (103743680): adaptor related protein complex 2 alpha 1 subunit [K11824]
Ap2a2 (103751099): adaptor related protein complex 2 alpha 2 subunit [K11824]
Ap2b1 (103746052): adaptor related protein complex 2 beta 1 subunit [K11825]
Ap2m1 (103732647): adaptor related protein complex 2 mu 1 subunit [K11826]
Ap2s1 (103724648): adaptor related protein complex 2 sigma 1 subunit [K11827]
Slc17a5 (103744358): MFS transporter, ACS family, solute carrier family 17 (sodium-dependent inorganic phosphate cotransporter), member 5 [K12301]
Entpd4 (103748013): ectonucleoside triphosphate diphosphohydrolase 4 [K12305; EC 3.6.1.6]
Mfsd8 (103726216): MFS transporter, DHA1 family, ceroid-lipofuscinosis neuronal protein 7 [K12307]
Glb1 (103734471): galactosidase beta 1 [K12309; EC 3.2.1.23]
Man2b1 (103751895): mannosidase alpha class 2B member 1 [K12311; EC 3.2.1.24]
Gaa (103730596): glucosidase alpha, acid [K12316; EC 3.2.1.20]
Slc11a1 (103727812): natural resistance-associated macrophage protein 1 [K12347]
Asah1 (103748255): N-acylsphingosine amidohydrolase 1 [K12348; EC 3.5.1.23]
Smpd1 (103737560): sphingomyelin phosphodiesterase 1 [K12350; EC 3.1.4.12]
Cln6 (103736817): ceroid-lipofuscinosis neuronal protein 6 [K12359]
Cln8 (103731949): ceroid-lipofuscinosis, neuronal 8 [K12360]
Hexb (103731349): hexosaminidase subunit beta [K12373; EC 3.2.1.52]
Hexa (103736847): hexosaminidase subunit alpha [K12373; EC 3.2.1.52]
Arsg (103742211): arylsulfatase G [K12381; EC 3.1.6.-]
Psapl1 (103733934): prosaposin-like 1 [K12382]
Psap (103736967): prosaposin [K12382]
Gm2a (103749063): GM2 ganglioside activator [K12383]
Scarb2 (103742482): lysosome membrane protein 2 [K12384]
Npc1 (103745675): Niemann-Pick C1 protein [K12385]
Ctns (103751983): cystinosin, lysosomal cystine transporter [K12386]
Laptm4a (103726592): lysosomal-associated transmembrane protein [K12387]
Laptm5 (103732563): lysosomal-associated transmembrane protein [K12387]
Laptm4b (103732816): lysosomal-associated transmembrane protein [K12387]
Sort1 (103747872): sortilin 1 [K12388]
Cln3 (103726400): battenin [K12389]
Cln5 (103724870): ceroid-lipofuscinosis neuronal protein 5 [K12390]
Ap1g1 (103735624): adaptor related protein complex 1 gamma 1 subunit [K12391]
Ap1g2 (103739448): adaptor related protein complex 1 gamma 2 subunit [K12391]
Ap1b1 (103740468): adaptor related protein complex 1 beta 1 subunit [K12392]
Ap1m1 (103726925): adaptor related protein complex 1 mu 1 subunit [K12393]
Ap1m2 (103747553): adaptor related protein complex 1 mu 2 subunit [K12393]
103729132: AP-1 complex subunit sigma-1A-like [K12394]
103731382: AP-1 complex subunit sigma-2 [K12394]
Ap1s1 (103733495): adaptor related protein complex 1 sigma 1 subunit [K12394]
Ap1s2 (103749350): adaptor related protein complex 1 sigma 2 subunit [K12394]
Ap1s3 (103727779): adaptor related protein complex 1 sigma 3 subunit [K12395]
Ap3d1 (103737301): adaptor related protein complex 3 delta 1 subunit [K12396]
Ap3b2 (103737599): adaptor related protein complex 3 beta 2 subunit [K12397]
Ap3b1 (103752260): adaptor related protein complex 3 beta 1 subunit [K12397]
Ap3m1 (103747453): adaptor related protein complex 3 mu 1 subunit [K12398]
Ap3m2 (103749409): adaptor related protein complex 3 mu 2 subunit [K12398]
Ap3s1 (103727419): adaptor related protein complex 3 sigma 1 subunit [K12399]
Ap3s2 (103749901): adaptor related protein complex 3 sigma 2 subunit [K12399]
Ap4e1 (103733049): adaptor related protein complex 4 epsilon 1 subunit [K12400]
Ap4b1 (103734928): adaptor related protein complex 4 beta 1 subunit [K12401]
Ap4m1 (103733537): adaptor related protein complex 4 mu 1 subunit [K12402]
Ap4s1 (103738692): adaptor related protein complex 4 sigma 1 subunit [K12403]
Gga3 (103732732): golgi associated, gamma adaptin ear containing, ARF binding protein 3 [K12404]
Gga2 (103742736): golgi associated, gamma adaptin ear containing, ARF binding protein 2 [K12404]
Gga1 (103748610): golgi associated, gamma adaptin ear containing, ARF binding protein 1 [K12404]
Ctsa (103737935): cathepsin A [K13289; EC 3.4.16.5]
Npc2 (103747360): Niemann-Pick C2 protein [K13443]
Sumf1 (103751201): sulfatase modifying factor 1 [K13444; EC 1.8.3.7]
Tpcn2 (103751497): two pore segment channel 2 [K14077]
Slc36a4 (103737916): solute carrier family 36 member 4 [K14209]
Slc36a1 (103749062): proton-coupled amino acid transporter 1 [K14209]
Slc36a2 (103749074): proton-coupled amino acid transporter 2 [K14209]
103749075: proton-coupled amino acid transporter 3-like [K14209]
Acp5 (103734587): acid phosphatase 5, tartrate resistant [K14379; EC 3.1.3.2]
Acp2 (103742504): acid phosphatase 2, lysosomal [K14410; EC 3.1.3.2]
Slc15a3 (103740170): solute carrier family 15 (peptide/histidine transporter), member 3/4 [K14638]
Slc15a4 (103750623): solute carrier family 15 (peptide/histidine transporter), member 3/4 [K14638]
Slc38a9 (103739915): solute carrier family 38 member 9 [K14995]
Slc29a2 (103725029): solute carrier family 29 (equilibrative nucleoside transporter), member 1/2/3 [K15014]
Slc29a1 (103730768): solute carrier family 29 (equilibrative nucleoside transporter), member 1/2/3 [K15014]
Slc29a3 (103736972): solute carrier family 29 (equilibrative nucleoside transporter), member 1/2/3 [K15014]
Tfeb (103725806): transcription factor EB [K15590]
Akt1s1 (103743684): AKT1 substrate 1 [K16184]
Rragb (103730943): Ras related GTP binding B [K16185]
Rraga (103743966): Ras related GTP binding A [K16185]
Rragd (103733068): Ras related GTP binding D [K16186]
Rragc (103747707): Ras related GTP binding C [K16186]
Lamtor5 (103747814): late endosomal/lysosomal adaptor, MAPK and MTOR activator 5 [K16344]
Bloc1s2 (103743978): biogenesis of lysosomal organelles complex 1 subunit 2 [K16750]
Tpcn1 (103745543): two pore segment channel 1 [K16896]
Vps26a (103729735): VPS26, retromer complex component A [K18466]
Vps26b (103750903): VPS26, retromer complex component B [K18466]
Vps29 (103739083): VPS29, retromer complex component [K18467]
Vps35 (103745440): VPS35, retromer complex component [K18468]
Ap5b1 (103724997): AP-5 complex subunit beta-1 [K19022]
Ap5s1 (103743122): AP-5 complex subunit sigma-1 [K19024]
Ap5z1 (103748667): AP-5 complex subunit zeta-1 [K19025]
Spg11 (103746842): spatacsin [K19026]
Zfyve26 (103749299): zinc finger FYVE domain-containing protein 26 [K19027]
Litaf (103731574): lipopolysaccharide-induced tumor necrosis factor-alpha factor [K19363]
Vps13a (103734423): vacuolar protein sorting 13 homolog A [K19525]
Snapin (103751796): SNAP associated protein [K20002]
Osbpl2 (103742235): oxysterol binding protein like 2 [K20174]
Osbpl1a (103745679): oxysterol binding protein like 1A [K20174]
Vps11 (103727886): VPS11, CORVET\/HOPS core subunit [K20179]
Vps16 (103751131): VPS16, CORVET\/HOPS core subunit [K20180]
Vps18 (103744922): VPS18, CORVET\/HOPS core subunit [K20181]
Vps33a (103739054): VPS33A, CORVET\/HOPS core subunit [K20182]
Vps39 (103744949): VPS39, HOPS complex subunit [K20183]
Vps41 (103748820): VPS41, HOPS complex subunit [K20184]
Bloc1s1 (103738829): biogenesis of lysosomal organelles complex 1 subunit 1 [K20185]
Bloc1s3 (103749181): biogenesis of lysosomal organelles complex 1 subunit 3 [K20186]
Bloc1s5 (103732903): biogenesis of lysosomal organelles complex 1 subunit 5 [K20187]
Bloc1s6 (103746986): biogenesis of lysosomal organelles complex 1 subunit 6 [K20188]
Dtnbp1 (103732707): dystrobrevin binding protein 1 [K20189]
Lamtor1 (103750809): late endosomal/lysosomal adaptor, MAPK and MTOR activator 1 [K20397]
Lamtor2 (103750646): late endosomal/lysosomal adaptor, MAPK and MTOR activator 2 [K20398]
Lamtor4 (103733534): late endosomal/lysosomal adaptor, MAPK and MTOR activator 4 [K20399]
Deptor (103738147): DEP domain containing MTOR interacting protein [K20402]
Tti1 (103748283): TELO2 interacting protein 1 [K20403]
Osbp (103741253): oxysterol binding protein [K20456]
Osbpl7 (103738326): oxysterol binding protein like 7 [K20463]
Osbpl3 (103740853): oxysterol binding protein like 3 [K20463]
Osbpl6 (103751788): oxysterol binding protein like 6 [K20463]
Osbpl5 (103738971): oxysterol binding protein like 5 [K20464]
Borcs5 (103737721): BLOC-1 related complex subunit 5 [K20819]
Borcs6 (103752095): BLOC-1 related complex subunit 6 [K20820]
Borcs7 (103744030): BLOC-1 related complex subunit 7 [K20821]
Borcs8 (103726842): BLOC-1 related complex subunit 8 [K20822]
Slc11a2 (103730627): solute carrier family 11 member 2 [K21398]
Fig4 (103749554): phosphatidylinositol 3,5-bisphosphate 5-phosphatase [K22913; EC 3.1.3.-]
103724785: putative pleckstrin homology domain-containing family M member 1P [K23282]
Plekhm1 (103738322): pleckstrin homology and RUN domain containing M1 [K23282]
Ostm1 (103747772): osteopetrosis associated transmembrane protein 1 [K23863]
Dmxl2 (103731421): Dmx like 2 [K24155]
Dmxl1 (103745115): Dmx like 1 [K24155]
Rogdi (103744700): protein rogdi [K24628]
Wdr7 (103751822): WD repeat domain 7 [K24738]
Tmem175 (103741109): TMEM175 potassium channel family protein [K24915]
Ncoa7 (103744723): nuclear receptor coactivator 7 [K25442]
Lyset (103724589): transmembrane protein 251 [K26747]
Gpr155 (103751754): lysosomal cholesterol signaling protein [K28455]
Lamp5 (103729197): lysosomal associated membrane protein family member 5 [K28774]
